One subsystem of EMBL GEMs Marinobacter psychrophilus 20041, a genome-scale metabolic model of Marinobacter psychrophilus 20041: 19 reactions and 16 genes.
The model file names no subsystems; reactions are grouped by the subsystem or pathway that their identifiers have in BiGG, VMH, KEGG or MetaCyc, so a group may be only a fragment of its pathway.

reaction | equation | compartment | EC | gene rule | PMID
3-hydroxyisobutyryl-CoA hydrolase | H2O + (S)-3-Hydroxyisobutyryl-CoA -> CoA + H+ + 3-Hydroxy-2-methylpropanoate | cytosol | 3.1.2.4 | WP_048389098.1 | -
3-hydroxyisobutyrate dehydrogenase | NAD+ + 3-Hydroxy-2-methylpropanoate -> H+ + NADH + (S)-Methylmalonate semialdehyde | cytosol | 1.1.1.35 | WP_048386501.1 | -
Acyl CoA dehydrogenase  isobutyryl CoA | O2 + 2 Isobutyryl-CoA -> 2 H2O + 2 2-Methylprop-2-enoyl-CoA | cytosol | 1.3.99.2 | WP_048386506.1 | -
Dihydroxy-acid dehydratase (2,3-dihydroxy-3-methylbutanoate) | (R)-2,3-Dihydroxy-3-methylbutanoate -> 3-Methyl-2-oxobutanoate + H2O | cytosol | 4.2.1.9 | WP_048388505.1 | -
2-isopropylmalate synthase | 3-Methyl-2-oxobutanoate + Acetyl-CoA + H2O -> 3-Carboxy-3-hydroxy-4-methylpentanoate + CoA + H+ | cytosol | 2.3.3.13 | WP_048384402.1 or WP_048386099.1 | -
2-isopropylmalate hydratase | 2-Isopropylmaleate + H2O <-> 3-Carboxy-3-hydroxy-4-methylpentanoate | cytosol | 4.2.1.33 | WP_048385826.1 and WP_048385828.1 | -
Valine transaminase | 2-Oxoglutarate + L-Valine <-> 3-Methyl-2-oxobutanoate + L-Glutamate | cytosol | 2.6.1.6 | WP_048384329.1 | -
Valine-pyruvate aminotransferase | 3-Methyl-2-oxobutanoate + L-Alanine -> Pyruvate + L-Valine | cytosol | 2.6.1.66 | WP_048384860.1 | -
2-aceto-2-hydroxybutanoate synthase | 2-Oxobutanoate + H+ + Pyruvate -> (S)-2-Aceto-2-hydroxybutanoate + CO2 | cytosol | 2.2.1.6 | WP_007350353.1 and WP_014870043.1 | -
Ketol-acid reductoisomerase (2-Acetolactate) | (S)-2-Aceto-2-hydroxybutanoate + H+ + NADPH <-> (R)-2,3-Dihydroxy-3-methylpentanoate + NADP+ | cytosol | 1.1.1.86 | WP_014870045.1 | -
Dihydroxy-acid dehydratase (2,3-dihydroxy-3-methylpentanoate) | (R)-2,3-Dihydroxy-3-methylpentanoate -> (S)-3-Methyl-2-oxopentanoate + H2O | cytosol | 4.2.1.9 | WP_048388505.1 | -
Isoleucine transaminase | 2-Oxoglutarate + L-Isoleucine <-> (S)-3-Methyl-2-oxopentanoate + L-Glutamate | cytosol | 2.6.1.42 | WP_048384329.1 | -
Leucine transaminase (irreversible) | 4-Methyl-2-oxopentanoate + L-Glutamate -> 2-Oxoglutarate + L-Leucine | cytosol | 2.6.1.67 | WP_048384329.1 | -
Acetolactate synthase | H+ + 2 Pyruvate -> (S)-2-Acetolactate + CO2 | cytosol | 2.2.1.6 | WP_007350353.1 and WP_014870043.1 | -
Ketol-acid reductoisomerase (2,3-dihydroxy-3-methylbutanoate) | (R)-2,3-Dihydroxy-3-methylbutanoate + NADP+ <-> (S)-2-Acetolactate + H+ + NADPH | cytosol | 1.1.1.86 | WP_014870045.1 | -
3-isopropylmalate dehydrogenase | 3-Carboxy-2-hydroxy-4-methylpentanoate + NAD+ -> 3-Carboxy-4-methyl-2-oxopentanoate + H+ + NADH | cytosol | 1.1.1.85 | WP_048385824.1 | -
2-Oxo-4-methyl-3-carboxypentanoate decarboxylation | 3-Carboxy-4-methyl-2-oxopentanoate + H+ -> 4-Methyl-2-oxopentanoate + CO2 | cytosol | 1.1.1.85 | none (spontaneous) | -
3-isopropylmalate dehydratase | 3-Carboxy-2-hydroxy-4-methylpentanoate <-> 2-Isopropylmaleate + H2O | cytosol | 4.2.1.33 | WP_048385826.1 and WP_048385828.1 | -
L-threonine deaminase | L-Threonine -> 2-Oxobutanoate + Ammonium | cytosol | 4.3.1.19 | WP_048383942.1 or WP_048387922.1 | -

Genes: WP_048389098.1, WP_007350353.1, WP_014870043.1, WP_048386506.1, WP_048388505.1, WP_048386501.1, WP_048384329.1, WP_048385824.1, WP_048385826.1, WP_048385828.1, WP_048384402.1, WP_048386099.1, WP_014870045.1, WP_048383942.1, WP_048387922.1, WP_048384860.1

Subsystem: Valine, leucine, and isoleucine metabolism